# Nicotinate and nicotinamide metabolism - Camelus ferus (Wild Bactrian camel)
KEGG pathway cfr00760
Organism: Camelus ferus (Wild Bactrian camel) (Eukaryotes > Animals > Mammals > Artiodactyla)
Projected from a reference pathway through KEGG orthologs, so not all of it need apply to this organism.
Class: Metabolism > Metabolism of cofactors and vitamins

## NAD biosynthesis, aspartate => quinolinate => NAD (module M00115, partly present)
1. L-Aspartate => Iminoaspartate. L-Aspartate + NAD+ <=> Iminoaspartate + NADH + H+ (R07410, EC 1.4.1.21). Catalysed by aspartate dehydrogenase: ASPDH (102516988). Alternatively: L-Aspartate + NADP+ <=> Iminoaspartate + NADPH + H+ (R07407, EC 1.4.1.21). Catalysed by aspartate dehydrogenase: ASPDH.
2. Iminoaspartate => Quinolinate. Reaction R04292. No gene is listed for this step.
3. Quinolinate => Nicotinate D-ribonucleotide. Nicotinate D-ribonucleotide + Diphosphate + CO2 <=> Quinolinate + 5-Phospho-alpha-D-ribose 1-diphosphate (R03348, EC 2.4.2.19). Catalysed by nicotinate-nucleotide pyrophosphorylase (carboxylating): QPRT (102521151).
4. Nicotinate D-ribonucleotide <=> Deamino-NAD+. ATP + Nicotinate D-ribonucleotide <=> Diphosphate + Deamino-NAD+ (R03005, EC 2.7.7.1, 2.7.7.18). Catalysed by nicotinamide mononucleotide adenylyltransferase: NMNAT2 (102508829), NMNAT1 (102517678), NMNAT3 (102518878).
5. Deamino-NAD+ => NAD+. ATP + Deamino-NAD+ + L-Glutamine + H2O <=> AMP + Diphosphate + NAD+ + L-Glutamate (R00257, EC 6.3.5.1). Catalysed by NAD+ synthase (glutamine-hydrolysing): NADSYN1 (102507487).

## Further reactions
Nicotinate D-ribonucleotide <=> Nicotinate. Nicotinate D-ribonucleotide + Diphosphate + ADP + Orthophosphate <=> Nicotinate + 5-Phospho-alpha-D-ribose 1-diphosphate + ATP + H2O + H+ (R01724, EC 6.3.4.21). Catalysed by nicotinate phosphoribosyltransferase: NAPRT (102511328).
Nicotinate D-ribonucleotide => Nicotinate D-ribonucleoside. Nicotinate D-ribonucleotide + H2O <=> Nicotinate D-ribonucleoside + Orthophosphate (R03346, EC 3.1.3.5). Catalysed by 5'-nucleotidase: NT5M (102503787), NT5C1B (102505326), NT5C (102505846), NT5DC4 (102510145), NT5C1A (102513756), NT5C2 (102519800); 5'-nucleotidase: NT5E (102521783).
Nicotinate D-ribonucleoside <=> Nicotinate. Nicotinate D-ribonucleoside + Orthophosphate <=> Nicotinate + alpha-D-Ribose 1-phosphate + H+ (R02295, EC 2.4.2.1). Catalysed by purine-nucleoside phosphorylase: PNP (102521445).
Nicotinate D-ribonucleoside => Nicotinate D-ribonucleotide. Nicotinate D-ribonucleotide + ADP <=> Nicotinate D-ribonucleoside + ATP (R03347, EC 2.7.1.173). Catalysed by nicotinamide/nicotinate riboside kinase: NMRK1 (102509933), NMRK2 (102519134).
Deamino-NAD+ => Nicotinate D-ribonucleotide. Deamino-NAD+ + H2O <=> AMP + Nicotinate D-ribonucleotide (R03004, EC 3.6.1.22, 3.6.1.9). Catalysed by ectonucleotide pyrophosphatase/phosphodiesterase family member 1/3: ENPP1 (102507770), ENPP3 (102521481); NAD+ diphosphatase: NUDT12 (102510854), NUDT13 (102511331).
NAD+ => Nicotinamide. NAD+ + H2O <=> Nicotinamide + ADP-ribose (R00102, EC 3.2.2.6). Catalysed by ADP-ribosyl cyclase 1: CD38 (102508026); ADP-ribosyl cyclase 2: BST1 (102508256); NAD(+) hydrolase SARM1: SARM1 (102507077).
Nicotinamide => 1-Methylnicotinamide. S-Adenosyl-L-methionine + Nicotinamide + H+ <=> S-Adenosyl-L-homocysteine + 1-Methylnicotinamide (R01269, EC 2.1.1.1). Catalysed by nicotinamide N-methyltransferase: NNMT (102513656).
1-Methylnicotinamide => N1-Methyl-4-pyridone-5-carboxamide. 1-Methylnicotinamide + Oxygen + H2O <=> N1-Methyl-4-pyridone-5-carboxamide + Hydrogen peroxide + H+ (R04085, EC 1.2.3.1). Catalysed by aldehyde oxidase: 102510869, 102511253, 102511500.
1-Methylnicotinamide => N1-Methyl-2-pyridone-5-carboxamide. 1-Methylnicotinamide + Oxygen + H2O <=> N1-Methyl-2-pyridone-5-carboxamide + Hydrogen peroxide + H+ (R08408, EC 1.2.3.1). Catalysed by aldehyde oxidase: 102510869, 102511253, 102511500.
NAD+ => Nicotinamide D-ribonucleotide. NAD+ + H2O <=> AMP + Nicotinamide D-ribonucleotide (R00103, EC 3.6.1.22, 3.6.1.9). Catalysed by ectonucleotide pyrophosphatase/phosphodiesterase family member 1/3: ENPP1, ENPP3; NAD+ diphosphatase: NUDT12, NUDT13.
Nicotinamide D-ribonucleotide <=> NAD+. ATP + Nicotinamide D-ribonucleotide <=> Diphosphate + NAD+ (R00137, EC 2.7.7.1, 2.7.7.18). Catalysed by nicotinamide mononucleotide adenylyltransferase: NMNAT2, NMNAT1, NMNAT3.
NAD+ => NADP+. ATP + NAD+ <=> ADP + NADP+ (R00104, EC 2.7.1.23). Catalysed by NAD+ kinase: NADK (102507929), NADK2 (102523837).
NADP+ => Nicotinamide. NADP+ + Nicotinate <=> Nicotinamide + Nicotinic acid adenine dinucleotide phosphate (R00119, EC 2.4.99.20). Catalysed by ADP-ribosyl cyclase 1: CD38; ADP-ribosyl cyclase 2: BST1.
NAD+ => Nicotinamide. NAD+ + Histone N6-acetyl-L-lysine + H2O <=> Nicotinamide + Histone-L-lysine + O-Acetyl-ADP-ribose + H+ (R10633, EC 2.3.1.286). Catalysed by NAD-dependent protein deacetylase sirtuin 1: SIRT1 (102515768); NAD-dependent protein deacetylase sirtuin 2: SIRT2 (102522802); NAD-dependent protein deacetylase sirtuin 3: SIRT3 (102512075); NAD-dependent protein deacetylase/lipoamidase sirtuin 4: SIRT4 (102517594); NAD-dependent protein deacetylase sirtuin 5: SIRT5 (102509749); NAD-dependent protein deacetylase sirtuin 6: SIRT6 (102519858); NAD-dependent protein deacetylase sirtuin 7: SIRT7 (102507714).
NAD+ => Nicotinamide. NAD+ + Protein N6-acetyl-L-lysine + H2O <=> Nicotinamide + Protein lysine + O-Acetyl-ADP-ribose + H+ (R10634, EC 2.3.1.286). Catalysed by NAD-dependent protein deacetylase sirtuin 1: SIRT1; NAD-dependent protein deacetylase sirtuin 2: SIRT2; NAD-dependent protein deacetylase sirtuin 3: SIRT3; NAD-dependent protein deacetylase/lipoamidase sirtuin 4: SIRT4; NAD-dependent protein deacetylase sirtuin 5: SIRT5; NAD-dependent protein deacetylase sirtuin 6: SIRT6; NAD-dependent protein deacetylase sirtuin 7: SIRT7.
NAD+ <=> NADP+. NADPH + NAD+ + H+ <=> NADP+ + NADH + H+ (R13176, EC 7.1.1.1). Catalysed by proton-translocating NAD(P)+ transhydrogenase: NNT (102513701).
Nicotinamide D-ribonucleotide <=> Nicotinamide. Nicotinamide D-ribonucleotide + Diphosphate <=> Nicotinamide + 5-Phospho-alpha-D-ribose 1-diphosphate (R01271, EC 2.4.2.12). Catalysed by nicotinamide phosphoribosyltransferase: NAMPT (102519471).
Nicotinamide D-ribonucleotide => Nicotinamide-beta-riboside. Nicotinamide D-ribonucleotide + H2O <=> Nicotinamide-beta-riboside + Orthophosphate (R02323, EC 3.1.3.5). Catalysed by 5'-nucleotidase: NT5M, NT5C1B, NT5C, NT5DC4, NT5C1A, NT5C2; 5'-nucleotidase: NT5E.
Nicotinamide-beta-riboside <=> Nicotinamide. Nicotinamide-beta-riboside + Orthophosphate <=> Nicotinamide + alpha-D-Ribose 1-phosphate (R02294, EC 2.4.2.1). Catalysed by purine-nucleoside phosphorylase: PNP.
Nicotinamide-beta-riboside => Nicotinamide D-ribonucleotide. ATP + Nicotinamide-beta-riboside <=> ADP + Nicotinamide D-ribonucleotide (R02324, EC 2.7.1.22). Catalysed by nicotinamide/nicotinate riboside kinase: NMRK1, NMRK2.

## Modules complete in this genome
NAD biosynthesis, tryptophan => quinolinate => NAD (M00912)
